Phenylalanine metabolism in Aeromonas veronii AVNIH1
Subsystem of AGORA2 Aeromonas veronii AVNIH1, a genome-scale metabolic model of Aeromonas veronii AVNIH1, version 2.01. It holds 13 reactions and 16 genes.

1. 3-deoxy-D-arabino-heptulosonate 7-phosphate synthetase (DDPA), EC 4.1.2.15
   D-Erythrose 4-phosphate + H2O + Phosphoenolpyruvate -> 2-Dehydro-3-deoxy-D-arabino-heptonate 7-phosphate + phosphate  (cytosol)
   Genes: (Aeromonas_veronii_AVNIH1__.RAST.CDS.4069 or Aeromonas_veronii_AVNIH1__.RAST.CDS.692 or Aeromonas_veronii_AVNIH1__.RAST.CDS.1079 or Aeromonas_veronii_AVNIH1__.RAST.CDS.4054) and unknown genes
   MetaNetX MNXR1486

2. 3-dehydroquinate synthase (DHQS), EC 4.2.3.4
   2-Dehydro-3-deoxy-D-arabino-heptonate 7-phosphate -> 3-Dehydroquinate + phosphate  (cytosol)
   Genes: Aeromonas_veronii_AVNIH1__.RAST.CDS.3654
   MetaNetX MNXR1594

3. 3-dehydroquinate dehydratase, irreversible (DHQTi), EC 4.2.1.10
   3-Dehydroquinate -> 3-Dehydroshikimate + H2O  (cytosol)
   Genes: Aeromonas_veronii_AVNIH1__.RAST.CDS.1753
   MetaNetX MNXR55233

4. shikimate dehydrogenase (SHK3Dr), EC 1.1.1.25
   3-Dehydroshikimate + H+ + NADPH <-> NADP+ + Shikimate  (cytosol)
   Genes: Aeromonas_veronii_AVNIH1__.RAST.CDS.2351
   MetaNetX MNXR55917

5. shikimate kinase (SHKK), EC 2.7.1.71
   ATP + Shikimate -> ADP + H+ + Shikimate 5-phosphate  (cytosol)
   Genes: Aeromonas_veronii_AVNIH1__.RAST.CDS.3653
   MetaNetX MNXR4842

6. 3-phosphoshikimate 1-carboxyvinyltransferase (PSCVT), EC 2.5.1.19
   Phosphoenolpyruvate + Shikimate 5-phosphate <-> 5-O-(1-Carboxyvinyl)-3-phosphoshikimate + phosphate  (cytosol)
   Genes: Aeromonas_veronii_AVNIH1__.RAST.CDS.693
   MetaNetX MNXR4464

7. chorismate synthase (CHORS), EC 4.2.3.5
   5-O-(1-Carboxyvinyl)-3-phosphoshikimate -> chorismate + phosphate  (cytosol)
   Genes: Aeromonas_veronii_AVNIH1__.RAST.CDS.304
   MetaNetX MNXR1160

8. L-arogenate:2-oxoglutarate aminotransferase (LARGNAT), EC 2.6.1.57
   L-Arogenate + Oxaloacetate <-> L-aspartate + Prephenate  (cytosol)
   Genes: Aeromonas_veronii_AVNIH1__.RAST.CDS.920 or Aeromonas_veronii_AVNIH1__.RAST.CDS.2077
   MetaNetX MNXR8691

9. prephenate dehydratase (PPNDH), EC 4.2.1.51
   H+ + Prephenate -> CO2 + H2O + keto-phenylpyruvate  (cytosol)
   Genes: Aeromonas_veronii_AVNIH1__.RAST.CDS.1626
   MetaNetX MNXR4404

10. Phenylalanine Transaminase (PHETA1), EC 2.6.1.1, 2.6.1.42, 2.6.1.5, 2.6.1.57, 2.6.1.58, 2.6.1.9
   2-Oxoglutarate + L-phenylalanine <-> L-glutamate + keto-phenylpyruvate  (cytosol)
   Genes: (Aeromonas_veronii_AVNIH1__.RAST.CDS.2077 or Aeromonas_veronii_AVNIH1__.RAST.CDS.920) or (unknown gene and Aeromonas_veronii_AVNIH1__.RAST.CDS.465)
   Rhea 25155; KEGG R00694; MetaNetX MNXR102631

11. Phenylpyruvate:Oxygen Oxidoreductase (Hydroxylating, Decarboxylating) (PPOR), EC 1.13.11.27
   O2 + keto-phenylpyruvate -> 2-Hydroxyphenylacetate + CO2  (cytosol)
   Genes: Aeromonas_veronii_AVNIH1__.RAST.CDS.4269
   Rhea 31110; KEGG R01372; MetaNetX MNXR103126

12. L-Phenylalanine,tetrahydrobiopterin:oxygen oxidoreductase (PHE4MO), EC 1.14.16.1
   O2 + L-phenylalanine + 5,6,7,8-tetrahydrobiopterin -> 6,7-dihydrobiopterin + H2O + L-tyrosine  (cytosol)
   Genes: Aeromonas_veronii_AVNIH1__.RAST.CDS.62
   MetaNetX MNXR83662

13. L-Phenylalanine, Tetrahydrobiopterin:Oxygen Oxidoreductase (4-Hydroxylating) (PHETHPTOX2)
   O2 + L-phenylalanine + 5,6,7,8-tetrahydrobiopterin -> 4a-hydroxytetrahydrobiopterin + L-tyrosine  (cytosol)
   Genes: Aeromonas_veronii_AVNIH1__.RAST.CDS.62
   Rhea 15904; KEGG R01518; MetaNetX MNXR102633